EMBL GEMs Nakamurella multipartita DSM 44233: Pentose and glucuronate interconversions
Organism: Nakamurella multipartita DSM 44233
3 reactions and 1 gene.
The model file names no subsystems; reactions are grouped by the subsystem or pathway that their identifiers have in BiGG, VMH, KEGG or MetaCyc, so a group may be only a fragment of its pathway.

1. Ribitol transport in via proton symporter
   H+ [extracellular space] + Ribitol [extracellular space] -> H+ [cytosol] + Ribitol [cytosol]
   Genes: WP_015747728.1

2. Ribitol dehydrogenase, EC 1.1.1.56
   NAD+ + Ribitol <-> H+ + NADH + D-Ribulose  (cytosol)

3. RBK Dr, EC 2.7.1.16, 2.7.1.47
   ATP + D-Ribulose -> ADP + H+ + D-Ribulose 5-phosphate  (cytosol)